# Anxa11
Organism: Rattus norvegicus (translated from human by orthology)
Identifier: F7FLB7

Regulation collected from pathway and interaction resources:
1. Signalling regulators without a cited paper, each activates Anxa11: A0A8I6A6S0 [Wang]
2. A0A0G2JSI8 regulates transcription of Anxa11 [HTRIdb; PMID 20610535]
3. Foxp3 regulates transcription of Anxa11 [HTRIdb; PMID 20554955]
4. Binding partners, no direction known: A0A0G2K0E4 [HPRD, SPIKE; PMID 16189514, 16713569]; A6KJG8 [HINT, HPRD, Lit-BM-17, SPIKE; PMID 11883939, 12445460, 20691033, 18256029]; Adam22 [HPRD, SPIKE; PMID 9268363, 16189514]; Cep55 [HINT, HuRI, InnateDB, IntAct; PMID 25910212, 25416956, 31515488, 32296183]; Eno2 [HPRD, SPIKE; PMID 16169070]; Hnrnph3 [HPRD, SPIKE; PMID 16169070]; Pdcd6 [ELM, HINT, HPRD, InnateDB, IntAct, Lit-BM-17, SPIKE; PMID 11883939, 12445460, 18256029, 25910212, 25416956, 31515488, 16189514]; S100a6 [HPRD, SPIKE; PMID 10037139, 12601007, 1299619, 16189514]; Tfg [HINT, InnateDB, IntAct; PMID 25910212, 25416956, 31515488]